Organism: Marivita geojedonensis. Proteins placed by automatic annotation (unreviewed entries).

Sub-pathway: GMP from guanine
Step 1 of 1: hypoxanthine phosphoribosyltransferase (EC 2.4.2.8); xanthine phosphoribosyltransferase (EC 2.4.2.22). Genes: gpt (MGEO_14540, A0A1X4NIJ5)
  IMP + diphosphate = hypoxanthine + 5-phospho-alpha-D-ribose 1-diphosphate [RHEA:17973]
  GMP + diphosphate = guanine + 5-phospho-alpha-D-ribose 1-diphosphate [RHEA:25424]
  XMP + diphosphate = xanthine + 5-phospho-alpha-D-ribose 1-diphosphate [RHEA:10800]

Pathway: GMP biosynthesis via salvage pathway (purine metabolism) in Marivita geojedonensis.
